Organism: Salvia bowleyana
Source: MapMan bin assignment (PLAZA 5.0)

Genes assigned to this bin (1):
- SalBow6G6444

MapMan bin: Photosynthesis > photophosphorylation > photosystem II > assembly > membrane fusion protein (VIPP)
Identifier: 1.1.1.3.24
Parent bin: Photosynthesis > photophosphorylation > photosystem II > assembly
